# Protein biosynthesis > organelle machinery > mitochondrial ribosome biogenesis > large ribosomal subunit proteome > component uL3m

Organism: Beta vulgaris subsp. vulgaris
Source: MapMan bin assignment (MapMan store resource 534)

Genes assigned to this bin (1):
- bv5_107380_fujy

Identifier: 17.6.1.2.3
Parent bin: Protein biosynthesis > organelle machinery > mitochondrial ribosome biogenesis > large ribosomal subunit proteome
